Organism: Pyrrhoderma noxium. Proteins placed by automatic annotation (unreviewed entries).

Member: sphingolipid 4-desaturase (EC 1.14.19.17). Genes: PNOK_0300200 (A0A286ULP3)
  an N-acylsphinganine + 2 Fe(II)-[cytochrome b5] + O2 + 2 H(+) = an N-acylsphing-4-enine + 2 Fe(III)-[cytochrome b5] + 2 H2O [RHEA:46544]
Other members. Genes: PNOK_0189100 (A0A286UQY0), PNOK_0210100 (A0A286URI6)

Pathway: sphingolipid metabolism (lipid metabolism) in Pyrrhoderma noxium.
